MapMan bin: Redox homeostasis > ascorbate-based redox regulation > ascorbate metabolism > L-galactose biosynthesis pathway > GDP-D-mannose-epimerase (GME)
Species: Olea europaea
Database: MapMan bin assignment (PLAZA 5.0)
Identifier: 10.5.6.1.4
Parent bin: Redox homeostasis > ascorbate-based redox regulation > ascorbate metabolism > L-galactose biosynthesis pathway

Genes assigned to this bin (3):
- Oeu032624.1
- Oeu064222.2
- Oeu012951.1
